Organism: Brassica oleracea
Source: MapMan bin assignment (PLAZA 5.0)

Genes assigned to this bin (28):
BolC1t00256H, BolC1t00376H, BolC1t02122H, BolC1t04725H, BolC1t05031H, BolC2t07613H, BolC3t13975H, BolC3t15506H, BolC3t18021H, BolC3t18521H, BolC4t23786H, BolC4t25584H, BolC4t27711H, BolC5t31816H, BolC5t32625H, BolC5t34073H, BolC6t35254H, BolC6t37732H, BolC6t37766H, BolC6t37918H, BolC6t38055H, BolC6t38553H, BolC7t41118H, BolC7t45960H, BolC7t46515H,
BolC7t46591H, BolC7t46779H, BolC9t58411H

MapMan bin: Cell wall organisation > pectin > rhamnogalacturonan I > modification and degradation > beta-galactosidase (BGAL)
Identifier: 21.3.2.2.3
Parent bin: Cell wall organisation > pectin > rhamnogalacturonan I > modification and degradation
